EMBL GEMs Amycolatopsis saalfeldensis DSM 44993: Pyrimidine metabolism
Organism: Amycolatopsis saalfeldensis DSM 44993
3 reactions and 2 genes.
The model file names no subsystems; reactions are grouped by the subsystem or pathway that their identifiers have in BiGG, VMH, KEGG or MetaCyc, so a group may be only a fragment of its pathway.

1. DCTP deaminase, EC 3.5.4.13
   CTP + H+ + H2O → Ammonium + UTP  (cytosol)
   Genes: WP_091624924.1

2. ITP:cytidine 5'-phosphotransferase, EC 2.7.1.48
   Cytidine + ITP → CMP + H+ + IDP  (cytosol)
   Genes: WP_091625042.1

3. Uridine kinase (ITP:Uridine), EC 2.7.1.48
   ITP + Uridine → H+ + IDP + UMP  (cytosol)
   Genes: WP_091625042.1